# Porphyrin metabolism - Enterobacter pasteurii
KEGG pathway ept00860
Organism: Enterobacter pasteurii (Prokaryotes > Bacteria > Enterobacteria > Enterobacter)
The steps and any description are KEGG's general ones. This genome's genes are matched to them by orthology.
Class: Metabolism > Metabolism of cofactors and vitamins

Porphyrins are a group of chemical compounds with the backbone ring structure consisting of four linked pyrrole units. Metal complexes of porphyrins, as well as those of corrinoids with the one-carbon shorter ring structure, play important biological roles. They include iron-containing heme, magnesium-containing chlorophyll, nickel-containing coenzyme F430 and cobalt-containing cobamide (such as vitamin B12 coenzyme) as shown in this map.

## Heme biosynthesis, plants and bacteria, glutamate => heme (module M00121, complete in this genome)
(1) L-Glutamate => L-Glutamyl-tRNA(Glu). tRNA(Glu) + L-Glutamate + ATP <=> L-Glutamyl-tRNA(Glu) + Diphosphate + AMP (R05578, EC 6.1.1.17). Catalysed by glutamyl-tRNA synthetase: gltX (HWQ17_19995).
(2) L-Glutamyl-tRNA(Glu) => (S)-4-Amino-5-oxopentanoate. L-Glutamyl-tRNA(Glu) + NADPH + H+ <=> (S)-4-Amino-5-oxopentanoate + tRNA(Glu) + NADP+ (R04109, EC 1.2.1.70). Catalysed by glutamyl-tRNA reductase: hemA (HWQ17_00285).
(3) (S)-4-Amino-5-oxopentanoate => 5-Aminolevulinate. 5-Aminolevulinate <=> (S)-4-Amino-5-oxopentanoate (R02272, EC 5.4.3.8). Catalysed by glutamate-1-semialdehyde 2,1-aminomutase: hemL (HWQ17_08580).
(4) 5-Aminolevulinate => Porphobilinogen. 2 5-Aminolevulinate <=> Porphobilinogen + 2 H2O (R00036, EC 4.2.1.24). Catalysed by porphobilinogen synthase: hemB (HWQ17_07930).
(5) Porphobilinogen => Hydroxymethylbilane. 4 Porphobilinogen + H2O <=> Hydroxymethylbilane + 4 Ammonia (R00084, EC 2.5.1.61). Catalysed by hydroxymethylbilane synthase: hemC (HWQ17_12185).
(6) Hydroxymethylbilane => Uroporphyrinogen III. Hydroxymethylbilane <=> Uroporphyrinogen III + H2O (R03165, EC 4.2.1.75). Catalysed by uroporphyrinogen-III synthase: hemD (HWQ17_12190).
(7) Uroporphyrinogen III => Coproporphyrinogen III. Uroporphyrinogen III <=> Coproporphyrinogen III + 4 CO2 (R03197, EC 4.1.1.37). Catalysed by uroporphyrinogen decarboxylase: hemE (HWQ17_11780).
(8) Coproporphyrinogen III => Protoporphyrinogen IX. Coproporphyrinogen III + Oxygen <=> Protoporphyrinogen IX + 2 CO2 + 2 H2O (R03220, EC 1.3.3.3). Catalysed by coproporphyrinogen III oxidase: hemF (HWQ17_19865). Alternatively: Coproporphyrinogen III + 2 S-Adenosyl-L-methionine <=> Protoporphyrinogen IX + 2 CO2 + 2 L-Methionine + 2 5'-Deoxyadenosine (R06895, EC 1.3.98.3). Catalysed by oxygen-independent coproporphyrinogen III oxidase: hemN (HWQ17_13585).
(9) Protoporphyrinogen IX => Protoporphyrin. Protoporphyrinogen IX + 3 Quinone <=> Protoporphyrin + 3 Hydroquinone (R09489, EC 1.3.5.3). Catalysed by menaquinone-dependent protoporphyrinogen oxidase: hemG (HWQ17_14375).
(10) Protoporphyrin => Heme. Protoporphyrin + Fe2+ <=> Heme + 2 H+ (R00310, EC 4.98.1.1). Catalysed by protoporphyrin/coproporphyrin ferrochelatase: hemH (HWQ17_07365).

## Siroheme biosynthesis, glutamyl-tRNA => siroheme (module M00846, complete in this genome)
(1) L-Glutamyl-tRNA(Glu) => (S)-4-Amino-5-oxopentanoate. Reaction R04109 (hemA), as in step 2 of module M00121.
(2) (S)-4-Amino-5-oxopentanoate => 5-Aminolevulinate. Reaction R02272 (hemL), as in step 3 of module M00121.
(3) 5-Aminolevulinate => Porphobilinogen. Reaction R00036 (hemB), as in step 4 of module M00121.
(4) Porphobilinogen => Hydroxymethylbilane. Reaction R00084 (hemC), as in step 5 of module M00121.
(5) Hydroxymethylbilane => Uroporphyrinogen III. Reaction R03165 (hemD), as in step 6 of module M00121.
(6) Uroporphyrinogen III => Precorrin 2. 2 S-Adenosyl-L-methionine + Uroporphyrinogen III <=> 2 S-Adenosyl-L-homocysteine + Precorrin 2 (R03194, EC 2.1.1.107). Catalysed by uroporphyrin-III C-methyltransferase / precorrin-2 dehydrogenase / sirohydrochlorin ferrochelatase: cobA (HWQ17_15130), cobA (HWQ17_18210); uroporphyrin-III C-methyltransferase: hemX (HWQ17_12195).
(7) Precorrin 2 => Sirohydrochlorin. Precorrin 2 + NAD+ <=> Sirohydrochlorin + NADH + H+ (R03947, EC 1.3.1.76). Catalysed by uroporphyrin-III C-methyltransferase / precorrin-2 dehydrogenase / sirohydrochlorin ferrochelatase: cobA.
(8) Sirohydrochlorin => Siroheme. Siroheme + 2 H+ <=> Fe2+ + Sirohydrochlorin (R02864, EC 4.99.1.4). Catalysed by uroporphyrin-III C-methyltransferase / precorrin-2 dehydrogenase / sirohydrochlorin ferrochelatase: cobA.

## Further reactions
- Cob(II)yrinate a,c diamide => Adenosyl cobyrinate a,c diamide. 2 ATP + 2 Cob(II)yrinate a,c diamide + [Reduced NADPH---hemoprotein reductase] <=> 2 Triphosphate + 2 Adenosyl cobyrinate a,c diamide + [Oxidized NADPH---hemoprotein reductase] (R12184, EC 2.5.1.17). Catalysed by cob(I)alamin adenosyltransferase: cobO (HWQ17_00645).
- Coproporphyrin III => Fe-coproporphyrin III. Fe-coproporphyrin III + 2 H+ <=> Coproporphyrin III + Fe2+ (R11329, EC 4.99.1.9). Catalysed by protoporphyrin/coproporphyrin ferrochelatase: hemH.
- Cob(I)yrinate a,c diamide => Adenosyl cobyrinate a,c diamide. Cob(I)yrinate a,c diamide + ATP <=> Adenosyl cobyrinate a,c diamide + Triphosphate (R05220, EC 2.5.1.17). Catalysed by cob(I)alamin adenosyltransferase: cobO.
- Uroporphyrinogen I => Coproporphyrinogen I. Uroporphyrinogen I <=> Coproporphyrinogen I + 4 CO2 (R04972, EC 4.1.1.37). Catalysed by uroporphyrinogen decarboxylase: hemE.
- Fe2+ => Fe3+. Oxygen + 4 Fe2+ + 4 H+ <=> 4 Fe3+ + 2 H2O (R00078, EC 1.16.3.1). Catalysed by bacterioferritin: bfr (HWQ17_15325).
- Heme => Heme O. Heme + H2O + trans,trans-Farnesyl diphosphate <=> Heme O + Diphosphate (R07411, EC 2.5.1.141). Catalysed by heme o synthase: cyoE (HWQ17_07650).
- Cob(I)alamin => Cobamide coenzyme. ATP + Cob(I)alamin <=> Triphosphate + Cobamide coenzyme (R01492, EC 2.5.1.17). Catalysed by cob(I)alamin adenosyltransferase: cobO.
- Cobinamide => Adenosyl cobinamide. ATP + Cobinamide <=> Triphosphate + Adenosyl cobinamide (R07268, EC 2.5.1.17). Catalysed by cob(I)alamin adenosyltransferase: cobO.

## Modules complete in this genome
- Heme biosynthesis, plants and bacteria, glutamate => heme (M00121)
- Siroheme biosynthesis, glutamyl-tRNA => siroheme (M00846)
